ecModel (Yeast-Species-GEMs, ec_Kluyveromyces_marxianus_GEM): Phagosome
Organism: Kluyveromyces marxianus
10 reactions and 15 genes.

reaction | equation | compartment | EC | gene rule | PMID
PI 3-P 5-kinase (1-16:0, 2-16:1), vacuolar membrane | ATP + 1-phosphatidyl-1D-myo-inositol 3-phosphate (1-16:0, 2-16:1) -> H+ + ADP + 1-phosphatidyl-1D-myo-inositol 3,5-bisphosphate (1-16:0, 2-16:1) | vacuolar membrane | 2.7.1.150 | FAB1 [W0T809_KLUMD] | -
PI 3-P 5-kinase (1-16:1, 2-16:1), vacuolar membrane | ATP + 1-phosphatidyl-1D-myo-inositol 3-phosphate (1-16:1, 2-16:1) -> H+ + ADP + 1-phosphatidyl-1D-myo-inositol 3,5-bisphosphate (1-16:1, 2-16:1) | vacuolar membrane | 2.7.1.150 | FAB1 [W0T809_KLUMD] | -
PI 3-P 5-kinase (1-18:0, 2-16:1), vacuolar membrane | ATP + 1-phosphatidyl-1D-myo-inositol 3-phosphate (1-18:0, 2-16:1) -> H+ + ADP + 1-phosphatidyl-1D-myo-inositol 3,5-bisphosphate (1-18:0, 2-16:1) | vacuolar membrane | 2.7.1.150 | FAB1 [W0T809_KLUMD] | -
PI 3-P 5-kinase (1-18:1, 2-16:1), vacuolar membrane | ATP + 1-phosphatidyl-1D-myo-inositol 3-phosphate (1-18:1, 2-16:1) -> H+ + ADP + 1-phosphatidyl-1D-myo-inositol 3,5-bisphosphate (1-18:1, 2-16:1) | vacuolar membrane | 2.7.1.150 | FAB1 [W0T809_KLUMD] | -
PI 3-P 5-kinase (1-16:0, 2-18:1), vacuolar membrane | ATP + 1-phosphatidyl-1D-myo-inositol 3-phosphate (1-16:0, 2-18:1) -> H+ + ADP + 1-phosphatidyl-1D-myo-inositol 3,5-bisphosphate (1-16:0, 2-18:1) | vacuolar membrane | 2.7.1.150 | FAB1 [W0T809_KLUMD] | -
PI 3-P 5-kinase (1-16:1, 2-18:1), vacuolar membrane | ATP + 1-phosphatidyl-1D-myo-inositol 3-phosphate (1-16:1, 2-18:1) -> H+ + ADP + 1-phosphatidyl-1D-myo-inositol 3,5-bisphosphate (1-16:1, 2-18:1) | vacuolar membrane | 2.7.1.150 | FAB1 [W0T809_KLUMD] | -
PI 3-P 5-kinase (1-18:0, 2-18:1), vacuolar membrane | ATP + 1-phosphatidyl-1D-myo-inositol 3-phosphate (1-18:0, 2-18:1) -> H+ + ADP + 1-phosphatidyl-1D-myo-inositol 3,5-bisphosphate (1-18:0, 2-18:1) | vacuolar membrane | 2.7.1.150 | FAB1 [W0T809_KLUMD] | -
PI 3-P 5-kinase (1-18:1, 2-18:1), vacuolar membrane | ATP + 1-phosphatidyl-1D-myo-inositol 3-phosphate (1-18:1, 2-18:1) -> H+ + ADP + 1-phosphatidyl-1D-myo-inositol 3,5-bisphosphate (1-18:1, 2-18:1) | vacuolar membrane | 2.7.1.150 | FAB1 [W0T809_KLUMD] | -
V-ATPase, Golgi | ATP [cytoplasm] + H+ [cytoplasm] + H2O [cytoplasm] -> ADP [cytoplasm] + 2 H+ [Golgi] + phosphate [cytoplasm] | several | 3.1.-.-, 3.6.3.14 | VMA2 [W0T8M4_KLUMD] and VMA1 [W0TFF0_KLUMD] and VMA3 [W0T8D8_KLUMD] and VMA8 [W0T976_KLUMD] and VMA7 [W0T5N4_KLUMD] and VMA16 [W0T656_KLUMD] and VMA10 [W0T8G5_KLUMD] and VMA5 [W0TF84_KLUMD] and VMA6 [W0TED8_KLUMD] and STV1 [W0TEJ1_KLUMD] and VMA4 [W0TCJ8_KLUMD] and VMA11 [W0TIU1_KLUMD] and VMA13 [W0TF40_KLUMD] | -
V-ATPase, vacuole | ATP [cytoplasm] + H+ [cytoplasm] + H2O [cytoplasm] -> ADP [cytoplasm] + 2 H+ [vacuole] + phosphate [cytoplasm] | several | 3.1.-.-, 3.6.3.14 | VMA2 [W0T8M4_KLUMD] and VMA1 [W0TFF0_KLUMD] and VMA3 [W0T8D8_KLUMD] and VMA8 [W0T976_KLUMD] and VMA7 [W0T5N4_KLUMD] and VMA16 [W0T656_KLUMD] and VMA10 [W0T8G5_KLUMD] and VMA5 [W0TF84_KLUMD] and VMA6 [W0TED8_KLUMD] and VPH1 [YOR270C] and VMA4 [W0TCJ8_KLUMD] and VMA11 [W0TIU1_KLUMD] and VMA13 [W0TF40_KLUMD] | -

Genes: FAB1, VMA2, VMA1, VMA3, VMA8, VMA7, VMA16, VMA10, VMA5, VMA6, STV1, VMA4, VMA11, VMA13, VPH1